Fatty acid degradation - Pyramidobacter piscolens
KEGG pathway ppio00071
Organism: Pyramidobacter piscolens (Prokaryotes > Bacteria > Synergistota > Pyramidobacter)
The steps and any description are KEGG's general ones. This genome's genes are matched to them by orthology.
Class: Metabolism > Lipid metabolism

## Reactions
* 3-Oxohexanoyl-CoA <=> Butanoyl-CoA + Acetyl-CoA. Acetyl-CoA + Butanoyl-CoA <=> CoA + 3-Oxohexanoyl-CoA (R01177, EC 2.3.1.9). Catalysed by acetyl-CoA C-acetyltransferase: thlA (CE91St28_23540).
* Acetoacetyl-CoA <=> Acetyl-CoA. 2 Acetyl-CoA <=> CoA + Acetoacetyl-CoA (R00238, EC 2.3.1.9). Catalysed by acetyl-CoA C-acetyltransferase: thlA.
* Hexadecanoic acid <=> Palmitoyl-CoA. ATP + Hexadecanoic acid + CoA <=> AMP + Palmitoyl-CoA + Diphosphate (R01280, EC 6.2.1.3). Catalysed by long-chain-fatty-acid---CoA ligase: CE91St28_01490, CE91St28_11950.

## Modules complete in this genome
* beta-Oxidation, acyl-CoA synthesis (M00086)
